# tgfb1
Organism: Xenopus tropicalis

Receptors in cell-cell communication lists:
1. acvr1: listed by ConnectomeDB2025; inferred from the human pair; PMID 29376829
2. acvrl1: listed by ConnectomeDB2025; inferred from the human pair; PMID 10716993, 10187774
3. cdcp1: listed by ConnectomeDB2025; inferred from the human pair; PMID 31302030
4. eng: listed by ConnectomeDB2025; inferred from the human pair; PMID 9872992
5. itga8: listed by ConnectomeDB2025; inferred from the human pair; PMID 12415008
6. itgav: listed by ConnectomeDB2025; inferred from the human pair; PMID 11970960, 25383667, 27033701, 28117447, 31955848, 11821050
7. itgb1: listed by ConnectomeDB2025; inferred from the human pair; PMID 12415008
8. itgb6: listed by ConnectomeDB2025; inferred from the human pair; PMID 10025398, 25383667, 28117447, 11821050
9. itgb8: listed by ConnectomeDB2025; inferred from the human pair; PMID 11970960, 27033701, 31955848
10. sdc2: listed by ConnectomeDB2025; inferred from the human pair; PMID 14976204
11. tgfbr1: listed by ConnectomeDB2025; inferred from the human pair; PMID 39095854, 40011426, 11850637
12. tgfbr2: listed by ConnectomeDB2025; inferred from the human pair; PMID 10716993, 11850637, 12729750
13. tgfbr3: listed by ConnectomeDB2025; inferred from the human pair; PMID 11382746, 19842711
14. vasn (Vasorin): listed by ConnectomeDB2025; inferred from the human pair; PMID 15247411